UMP biosynthesis via de novo pathway in Pseudoluteimonas lycopersici

Class: Pyrimidine metabolism. Proteins placed by automatic annotation (unreviewed entries).

Sub-pathway: (S)-dihydroorotate from bicarbonate
Step 1 of 3: carbamoyl-phosphate synthase (glutamine-hydrolyzing) (EC 6.3.5.5); glutaminase (EC 3.5.1.2). Genes: carA (FNZ56_02735, A0A516V2Y3)
  hydrogencarbonate + L-glutamine + 2 ATP + H2O = carbamoyl phosphate + L-glutamate + 2 ADP + phosphate + 2 H(+) [RHEA:18633]
  L-glutamine + H2O = L-glutamate + NH4(+) [RHEA:15889]
Step 1 of 3: carbamoyl-phosphate synthase (glutamine-hydrolyzing) (EC 6.3.5.5); carbamoyl-phosphate synthase (ammonia) (EC 6.3.4.16). Genes: carB (FNZ56_02740, A0A516V2W0)
  hydrogencarbonate + L-glutamine + 2 ATP + H2O = carbamoyl phosphate + L-glutamate + 2 ADP + phosphate + 2 H(+) [RHEA:18633]
  hydrogencarbonate + NH4(+) + 2 ATP = carbamoyl phosphate + 2 ADP + phosphate + 2 H(+) [RHEA:18029]
Step 2 of 3: aspartate carbamoyltransferase (EC 2.1.3.2). Genes: pyrB (FNZ56_06345, A0A516V4U6)
  carbamoyl phosphate + L-aspartate = N-carbamoyl-L-aspartate + phosphate + H(+) [RHEA:20013]

Sub-pathway: orotate from (S)-dihydroorotate (quinone route)
Step 1 of 1: dihydroorotate dehydrogenase (quinone) (EC 1.3.5.2). Genes: pyrD (FNZ56_01610, A0A516V2B0)
  (S)-dihydroorotate + a quinone = orotate + a quinol [RHEA:30187]

Sub-pathway: UMP from orotate
Step 1 of 2: orotate phosphoribosyltransferase (EC 2.4.2.10). Genes: pyrE (FNZ56_08520, A0A516V5X3)
  orotidine 5'-phosphate + diphosphate = orotate + 5-phospho-alpha-D-ribose 1-diphosphate [RHEA:10380]
Step 2 of 2: orotidine-5'-phosphate decarboxylase (EC 4.1.1.23). Genes: pyrF (FNZ56_11570, A0A516V7M2)
  orotidine 5'-phosphate + H(+) = UMP + CO2 [RHEA:11596]
